L-methionine biosynthesis via de novo pathway in Microstroma glucosiphilum

Class: Amino-acid biosynthesis. Proteins placed by automatic annotation (unreviewed entries).

Sub-pathway: L-homoserine from L-aspartate
Step 2 of 3: aspartate-semialdehyde dehydrogenase (EC 1.2.1.11). Genes: BCV69DRAFT_119252 (A0A316UHM6)
  L-aspartate 4-semialdehyde + phosphate + NADP(+) = 4-phospho-L-aspartate + NADPH + H(+) [RHEA:24284]
Step 3 of 3: homoserine dehydrogenase (EC 1.1.1.3). Genes: BCV69DRAFT_299833 (A0A316U489)
  L-homoserine + NADP(+) = L-aspartate 4-semialdehyde + NADPH + H(+) [RHEA:15761]

Not placed at a step:
Other members. Genes: BCV69DRAFT_284907 (A0A316TZF0)
